Molybdopterin biosynthesis in Frankia casuarinae

Class: Cofactor biosynthesis. Proteins placed by automatic annotation (unreviewed entries).

Member: molybdopterin molybdotransferase (EC 2.10.1.1). Genes: Francci3_4039 (Q2J5Q3)
  adenylyl-molybdopterin + molybdate = Mo-molybdopterin + AMP + H(+) [RHEA:35047]
Member: GTP 3',8-cyclase (EC 4.1.99.22). Genes: moaA (Francci3_3491, Q2J798)
  GTP + AH2 + S-adenosyl-L-methionine = (8S)-3',8-cyclo-7,8-dihydroguanosine 5'-triphosphate + 5'-deoxyadenosine + L-methionine + A + H(+) [RHEA:49576]
Member: cyclic pyranopterin monophosphate synthase (EC 4.6.1.17). Genes: moaC (Francci3_4038, Q2J5Q4)
  (8S)-3',8-cyclo-7,8-dihydroguanosine 5'-triphosphate = cyclic pyranopterin phosphate + diphosphate [RHEA:49580]
